Xanthinuria Type II (SMP0120797, PW122058)

Organism: Rattus norvegicus
Category: Metabolite Pathway / Disease
Propagated by homology from SMP0000513

Description
Xanthinuria Type II is a rare inborn error of metabolism (IEM) and autosomal recessive disorder and caused by a defective xanthine dehydrogenase. Xanthine dehydrogenase catalyzes the conversion of hypoxanthine into xanthine and conversion of xanthine into uric acid. This disorder is characterized by a large accumulation of xanthine and hypoxanthine; as well as dissipation of uric acid. Symptoms of the disorder include blood in the urine, recurrent urinary tract infections and abdominal pain. It is estimated that xanthinuria types I and II affects 1 in 69,000 individuals.

Steps
1. Adenosine triphosphate + Guanosine diphosphate <=> Adenosine diphosphate + Guanosine triphosphate; catalyst: Nucleoside diphosphate kinase 6 (Nme6); EC 2.7.4.6; in Cytoplasm
2. Guanosine triphosphate + Water => Guanosine diphosphate + Phosphate; catalyst: Ectonucleoside triphosphate diphosphohydrolase 8 (Entpd8); EC 3.6.1.5; in Cell Membrane
3. Adenosine monophosphate + Adenosine triphosphate => 2 Adenosine diphosphate; catalyst: Adenylate kinase isoenzyme 1 (Ak1); in Cytoplasm
4. Water + Diguanosine tetraphosphate => Guanosine monophosphate + Guanosine triphosphate; catalyst: Bis(5'-nucleosyl)-tetraphosphatase [asymmetrical] (Nudt2); EC 3.6.1.17; in Cytoplasm
5. Guanosine monophosphate + Adenosine triphosphate <=> Adenosine diphosphate + Guanosine diphosphate; catalyst: Guanylate kinase 1, isoform CRA_b (Guk1); EC 2.7.4.8; in Cytoplasm
6. Guanosine monophosphate + Pyrophosphate <=> Phosphoribosyl pyrophosphate + Guanine; catalyst: Adenine phosphoribosyltransferase (Aprt), Hypoxanthine-guanine phosphoribosyltransferase (Hprt1); EC 2.4.2.7; in Cytoplasm
7. Water + Guanine => Ammonia + Xanthine; catalyst: Guanine deaminase (Gda); EC 3.5.4.3; in Cytoplasm
8. Xanthine + Water + NAD => NADH + Uric acid; catalyst: Xanthine dehydrogenase/oxidase (Xdh); in Peroxisome
9. Guanosine monophosphate + Water => Guanosine + Phosphoric acid; catalyst: Cytosolic purine 5'-nucleotidase (Nt5dc2); EC 3.1.3.5; in Cytoplasm
10. Guanosine + Phosphate <=> Ribose 1-phosphate + Guanine; catalyst: Purine nucleoside phosphorylase (Pnp); EC 2.4.2.1; in Cytoplasm
11. Water + Guanosine diphosphate => Phosphate + Guanosine monophosphate; catalyst: Ectonucleoside triphosphate diphosphohydrolase 5 (Entpd5); in Endoplasmic Reticulum Membrane
12. Adenosine diphosphate ribose + Water => Adenosine monophosphate + D-Ribose 5-phosphate; catalyst: ADP-sugar pyrophosphatase (Nudt5); in Cytoplasm
13. Adenosine triphosphate + D-Ribose 5-phosphate <=> Adenosine monophosphate + Phosphoribosyl pyrophosphate; catalyst: Ribose-phosphate pyrophosphokinase 3 (Prps1); EC 2.7.6.1; in Cytoplasm
14. Glycine + 5-Phosphoribosylamine + Adenosine triphosphate => Adenosine diphosphate + Phosphate + Glycineamideribotide; catalyst: Trifunctional purine biosynthetic protein adenosine-3 (Gart); in Cytoplasm
15. 10-Formyltetrahydrofolate + Glycineamideribotide => 5'-Phosphoribosyl-N-formylglycinamide + Tetrahydrofolic acid; catalyst: Trifunctional purine biosynthetic protein adenosine-3 (Gart); in Cytoplasm
16. 5-amino-1-(5-phospho-D-ribosyl)imidazole-4-carboxylate <=> 5-Aminoimidazole ribonucleotide + Carbon dioxide; catalyst: Multifunctional protein ADE2 (Paics); in Cytoplasm
17. L-Aspartic acid + 5-amino-1-(5-phospho-D-ribosyl)imidazole-4-carboxylate + Adenosine triphosphate <=> SAICAR + Adenosine diphosphate + Phosphoric acid; catalyst: Multifunctional protein ADE2 (Paics); in Cytoplasm
18. SAICAR <=> Fumaric acid + AICAR; catalyst: Adenylosuccinate lyase (Adsl); EC 4.3.2.2; in Cytoplasm
19. AICAR + 10-Formyltetrahydrofolate <=> Tetrahydrofolic acid + Phosphoribosyl formamidocarboxamide; catalyst: Bifunctional purine biosynthesis protein PURH (Atic); in Cytoplasm
20. AICAR + Pyrophosphate <=> 5-Aminoimidazole-4-carboxamide + Phosphoribosyl pyrophosphate; catalyst: Adenine phosphoribosyltransferase (Aprt); EC 2.4.2.7; in Cytoplasm
21. Water + Guanosine triphosphate => Guanosine monophosphate + Pyrophosphate; catalyst: Inosine triphosphate pyrophosphatase (Itpa); EC 3.6.1.19; in Cytoplasm
22. Adenosine monophosphate + Water <=> Inosinic acid + Ammonia; catalyst: AMP deaminase 1 (Ampd1); EC 3.5.4.6; in Cytoplasm
23. Inosinic acid + Water <=> Phosphoribosyl formamidocarboxamide; catalyst: Bifunctional purine biosynthesis protein PURH (Atic); in Cytoplasm
24. Inosinic acid + Water + NAD => NADH + Xanthylic acid; catalyst: Inosine-5'-monophosphate dehydrogenase 1 (Impdh1); EC 1.1.1.205; in Cytoplasm
25. Adenosine triphosphate + Ammonia + Xanthylic acid => Adenosine monophosphate + Guanosine monophosphate + Pyrophosphate; catalyst: GMP synthase [glutamine-hydrolyzing] (Gmps); EC 6.3.5.2; in Cytoplasm
26. Water + Xanthylic acid => Xanthosine + Phosphate; catalyst: Cytosolic purine 5'-nucleotidase (Nt5dc2); EC 3.1.3.5; in Cytoplasm
27. Xanthosine + Phosphate <=> Ribose 1-phosphate + Xanthine; catalyst: Purine nucleoside phosphorylase (Pnp); EC 2.4.2.1; in Cytoplasm
28. Xanthylic acid + Pyrophosphate <=> Phosphoribosyl pyrophosphate + Xanthine; catalyst: Hypoxanthine-guanine phosphoribosyltransferase (Hprt1); EC 2.4.2.8; in Cytoplasm
29. Inosinic acid + Ammonia + NADP <=> Guanosine monophosphate + NADPH; catalyst: GMP reductase 1 (Gmpr); EC 1.7.1.7; in Cytoplasm
30. Inosinic acid + Water => Inosine + Phosphate; catalyst: Cytosolic purine 5'-nucleotidase (Nt5dc2); EC 3.1.3.5; in Cytoplasm
31. Inosine + Phosphate <=> Ribose 1-phosphate + Hypoxanthine; catalyst: Purine nucleoside phosphorylase (Pnp); EC 2.4.2.1; in Cytoplasm
32. Hypoxanthine + Oxygen + Water => Xanthine + Hydrogen peroxide; catalyst: Xanthine dehydrogenase/oxidase (Xdh); in Peroxisome
33. Inosinic acid + Pyrophosphate <=> Hypoxanthine + Phosphoribosyl pyrophosphate; catalyst: Hypoxanthine-guanine phosphoribosyltransferase (Hprt1); EC 2.4.2.8; in Cytoplasm
34. L-Aspartic acid + Inosinic acid + Guanosine triphosphate <=> Adenylsuccinic acid + Phosphate + Guanosine diphosphate; catalyst: Adenylosuccinate synthetase isozyme 2 (Adss2); EC 6.3.4.4; in Cytoplasm
35. Adenylsuccinic acid <=> Fumaric acid + Adenosine monophosphate; catalyst: Adenylosuccinate lyase (Adsl); EC 4.3.2.2; in Cytoplasm
36. Water + Adenosine => Inosine + Ammonia; catalyst: Adenosine deaminase (Ada); EC 3.5.4.4; in Cytoplasm
37. Adenosine + Phosphate <=> Ribose 1-phosphate + Adenine; catalyst: Purine nucleoside phosphorylase (Pnp); EC 2.4.2.1; in Cytoplasm
38. Adenosine monophosphate + Pyrophosphate <=> Phosphoribosyl pyrophosphate + Adenine; catalyst: Adenine phosphoribosyltransferase (Aprt); EC 2.4.2.7; in Cytoplasm
39. Water + Adenosine diphosphate <=> Adenosine monophosphate + Phosphoric acid; catalyst: Ectonucleoside triphosphate diphosphohydrolase 5 (Entpd5); in Endoplasmic Reticulum Membrane
40. Adenosine triphosphate + Water => Adenosine diphosphate + Phosphoric acid; catalyst: ATPase family AAA domain-containing protein 1 (Atad1); EC 3.6.1.3; in Peroxisome
41. Adenosine triphosphate => cAMP + Pyrophosphate; in Cytoplasm
42. Water + cAMP => Adenosine monophosphate; catalyst: cAMP-specific 3',5'-cyclic phosphodiesterase 4D (Pde4d); EC 3.1.4.53; in Cytoplasm
43. Deoxyadenosine monophosphate + Adenosine triphosphate <=> Adenosine diphosphate + dADP; catalyst: Adenylate kinase isoenzyme 1 (Ak1); in Cytoplasm
44. Adenosine triphosphate + dADP <=> Deoxyadenosine triphosphate + Adenosine diphosphate; catalyst: Nucleoside diphosphate kinase 6 (Nme6); EC 2.7.4.6; in Cytoplasm
45. dADP + Thioredoxin (Txn1) + Water <=> Adenosine diphosphate + Thioredoxin (Txn1); catalyst: Ribonucleoside-diphosphate reductase 1 (Rrm1, Rrm2); EC 1.17.4.1; in Cytosol
46. dADP + Phosphate => Deoxyadenosine triphosphate + Water; catalyst: Ectonucleoside triphosphate diphosphohydrolase 5 (Entpd5); in Endoplasmic Reticulum
47. Deoxyadenosine monophosphate + Water <=> Deoxyadenosine + Phosphoric acid; catalyst: Cytosolic purine 5'-nucleotidase (Nt5dc2); EC 3.1.3.5; in Cytoplasm
48. Deoxyadenosine + Phosphate <=> Deoxyribose 1-phosphate + Adenine; catalyst: Purine nucleoside phosphorylase (Pnp); EC 2.4.2.1; in Cytoplasm
49. Deoxyadenosine + Water <=> Deoxyinosine + Ammonia; catalyst: Adenosine deaminase (Ada); EC 3.5.4.4; in Cytoplasm
50. Deoxyinosine + Phosphate <=> Deoxyribose 1-phosphate + Hypoxanthine; catalyst: Purine nucleoside phosphorylase (Pnp); EC 2.4.2.1; in Cytoplasm
51. Guanosine triphosphate => Guanosine 2',3'-cyclic phosphate + Pyrophosphate; catalyst: Guanylate cyclase (Gucy1b1, Gucy1a2); EC 4.6.1.2; in Cytoplasm
52. Water + Guanosine 2',3'-cyclic phosphate => Guanosine monophosphate; catalyst: cAMP and cAMP-inhibited cGMP 3',5'-cyclic phosphodiesterase 10A (Pde10a); in Cytoplasm
53. dGDP + Thioredoxin (Txn1) + Water <=> Guanosine diphosphate + Thioredoxin (Txn1); catalyst: Ribonucleoside-diphosphate reductase 1 (Rrm1, Rrm2); EC 1.17.4.1; in Cytosol
54. Water + Adenosine triphosphate + 5'-Phosphoribosyl-N-formylglycinamide + L-Glutamine => L-Glutamic acid + Adenosine diphosphate + Phosphoric acid + Phosphoribosylformylglycineamidine; catalyst: Phosphoribosylformylglycinamidine synthase; EC 6.3.5.3; in Cytoplasm
55. 5-Phosphoribosylamine + L-Glutamic acid + Pyrophosphate <=> Water + Phosphoribosyl pyrophosphate + L-Glutamine; catalyst: Amidophosphoribosyltransferase (Ppat); EC 2.4.2.14; in Cytoplasm
56. Adenosine triphosphate + Phosphoribosylformylglycineamidine => Phosphate + Adenosine diphosphate + 5-Aminoimidazole ribonucleotide; catalyst: Trifunctional purine biosynthetic protein adenosine-3 (Gart); in Cytosol
57. Adenosine triphosphate + dGDP => dGTP + Adenosine diphosphate; catalyst: Nucleoside diphosphate kinase 6 (Nme6); EC 2.7.4.6; in Cytoplasm
58. 2'-Deoxyguanosine 5'-monophosphate + Adenosine triphosphate <=> Adenosine diphosphate + dGDP; catalyst: Guanylate kinase 1, isoform CRA_b (Guk1); EC 2.7.4.8; in Cytoplasm
59. 2'-Deoxyguanosine 5'-monophosphate + Water <=> Deoxyguanosine + Phosphate; catalyst: Cytosolic purine 5'-nucleotidase (Nt5dc2); EC 3.1.3.5; in Cytoplasm
60. Adenosine triphosphate + Deoxyguanosine <=> Adenosine diphosphate + 2'-Deoxyguanosine 5'-monophosphate; catalyst: Deoxyguanosine kinase (Dck); EC 2.7.1.113; in Mitochondrion
61. Deoxyguanosine + Phosphate <=> Deoxyribose 1-phosphate + Guanine; catalyst: Purine nucleoside phosphorylase (Pnp); EC 2.4.2.1; in Cytoplasm
62. IDP + Water => Inosinic acid + Phosphate; catalyst: Ectonucleoside triphosphate diphosphohydrolase 8 (Entpd8); EC 3.6.1.5; in Cytoplasm
63. Water + Inosine triphosphate => Inosinic acid + Pyrophosphate; catalyst: Inosine triphosphate pyrophosphatase (Itpa); EC 3.6.1.19; in Cytoplasm
64. IDP + Adenosine triphosphate <=> Inosine triphosphate + Adenosine diphosphate; catalyst: Nucleoside diphosphate kinase 6 (Nme6); EC 2.7.4.6; in Cytoplasm
65. Water + Inosine triphosphate => IDP + Phosphate; catalyst: Ectonucleoside triphosphate diphosphohydrolase 8 (Entpd8); EC 3.6.1.5; in Cytoplasm

Linked pathways
Pentose Phosphate Pathway (SMP0000031) via Phosphoribosyl pyrophosphate

Proteins
Ectonucleoside triphosphate diphosphohydrolase 8 (Entpd8, Q5DRK1); Guanylate kinase 1, isoform CRA_b (Guk1, Q71RR7); 5'-nucleotidase domain-containing protein 2 (Nt5dc2, Q5M7U9); Deoxycytidine kinase (Dck, P48769); Adenine phosphoribosyltransferase (Aprt, P36972); Purine nucleoside phosphorylase (Pnp, A6KEC5); Hypoxanthine-guanine phosphoribosyltransferase (Hprt1, Q62926); Guanine deaminase (Gda, Q9WTT6); ADP-sugar pyrophosphatase (Nudt5, Q6AY63); Bis(5'-nucleosyl)-tetraphosphatase [asymmetrical] (Nudt2, Q6PEC0); Ectonucleoside triphosphate diphosphohydrolase 5 (Entpd5, Q6P6S9); Nucleoside diphosphate kinase 6 (Nme6, O88426); GMP synthase [glutamine-hydrolyzing] (Gmps, Q4V7C6); Amidophosphoribosyltransferase (Ppat, P35433); Thioredoxin (Txn1, P11232); Ribonucleoside-diphosphate reductase (Rrm1, Q5U2Q5); Ribonucleoside-diphosphate reductase subunit M2 (Rrm2, Q4KLN6); Adenylosuccinate synthetase isozyme 2 (Adss2, D4AEP0); AMP deaminase 1 (Ampd1, Q6LDJ4); ATPase family AAA domain-containing protein 1 (Atad1, B3STU2); Adenosine deaminase (Ada, Q920P6); Adenylate kinase isoenzyme 1 (Ak1, Q9JJN3); cAMP-specific 3',5'-cyclic phosphodiesterase 4D (Pde4d, Q8CG06); Xanthine dehydrogenase/oxidase (Xdh, Q63157); Guanylate cyclase soluble subunit alpha-2 (Gucy1a2, Q54A43); Guanylate cyclase soluble subunit beta-1 (Gucy1b1, Q8CH88); cAMP and cAMP-inhibited cGMP 3',5'-cyclic phosphodiesterase 10A (Pde10a, Q9QYJ5); Ribose-phosphate pyrophosphokinase 1 (Prps1, Q5M8A4); Phosphoribosylformylglycinamidine synthase; Multifunctional protein ADE2 (Paics, P51583); Trifunctional purine biosynthetic protein adenosine-3 (Gart, G3V918); Inosine triphosphate pyrophosphatase (Itpa, D3ZW55); Bifunctional purine biosynthesis protein PURH (Atic, Q6IN16); GMP reductase 1 (Gmpr, Q9Z244); Inosine-5'-monophosphate dehydrogenase 1 (Impdh1, D3ZLZ7); Adenylosuccinate lyase (Adsl, D3ZW08)

Metabolites
10-Formyltetrahydrofolate; 2'-Deoxyguanosine 5'-monophosphate; 5'-Phosphoribosyl-N-formylglycinamide; 5-Aminoimidazole ribonucleotide; 5-Aminoimidazole-4-carboxamide; 5-Phosphoribosylamine; 5-amino-1-(5-phospho-D-ribosyl)imidazole-4-carboxylate; AICAR; Adenine; Adenosine; Adenosine diphosphate; Adenosine diphosphate ribose; Adenosine monophosphate; Adenosine triphosphate; Adenylsuccinic acid; Ammonia; Carbon dioxide; D-Ribose 5-phosphate; Deoxyadenosine; Deoxyadenosine monophosphate; Deoxyadenosine triphosphate; Deoxyguanosine; Deoxyinosine; Deoxyribose 1-phosphate; Diguanosine tetraphosphate; Fumaric acid; Glycine; Glycineamideribotide; Guanine; Guanosine; Guanosine 2',3'-cyclic phosphate; Guanosine diphosphate; Guanosine monophosphate; Guanosine triphosphate; Hydrogen peroxide; Hypoxanthine; IDP; Inosine; Inosine triphosphate; Inosinic acid; L-Aspartic acid; L-Glutamic acid; L-Glutamine; NAD; NADH; NADP; NADPH; Oxygen; Phosphate; Phosphoribosyl formamidocarboxamide; Phosphoribosyl pyrophosphate; Phosphoribosylformylglycineamidine; Phosphoric acid; Pyrophosphate; Ribose 1-phosphate; SAICAR; Tetrahydrofolic acid; Uric acid; Water; Xanthine; Xanthosine; Xanthylic acid; cAMP; dADP; dGDP; dGTP

References
PMID 9590104, PMID 15489334, PMID 10453732, PMID 17095758, PMID 15632090, PMID 15326124, PMID 7821805, PMID 22673903, PMID 8112572, PMID 19343716, PMID 1783384, PMID 1781355, PMID 1373820, PMID 2822704, PMID 2555779, PMID 2154494